A KEGG organism pathway
Organism: Desulfurococcus amylolyticus 1221n (Prokaryotes > Archaea > Thermoproteota > Desulfurococcus)
Derived from the reference map by orthology, which does not show that the pathway is active here.

Reactions
D-Glucose 1-phosphate => dTDP-glucose. dTTP + D-Glucose 1-phosphate <=> Diphosphate + dTDP-glucose (R02328, EC 2.7.7.24). Catalysed by UDP-N-acetylglucosamine diphosphorylase / glucose-1-phosphate thymidylyltransferase / UDP-N-acetylgalactosamine diphosphorylase / glucosamine-1-phosphate N-acetyltransferase / galactosamine-1-phosphate N-acetyltransferase: DKAM_1334.
D-Mannose 1-phosphate <=> GDP-mannose. GTP + D-Mannose 1-phosphate <=> Diphosphate + GDP-mannose (R00885, EC 2.7.7.13). Catalysed by mannose-1-phosphate guanylyltransferase: DKAM_0111, DKAM_0831.
N-Acetyl-alpha-D-glucosamine 1-phosphate => UDP-N-acetyl-alpha-D-glucosamine. UTP + N-Acetyl-alpha-D-glucosamine 1-phosphate <=> Diphosphate + UDP-N-acetyl-alpha-D-glucosamine (R00416, EC 2.7.7.23). Catalysed by UDP-N-acetylglucosamine diphosphorylase / glucose-1-phosphate thymidylyltransferase / UDP-N-acetylgalactosamine diphosphorylase / glucosamine-1-phosphate N-acetyltransferase / galactosamine-1-phosphate N-acetyltransferase: DKAM_1334.

This pathway is O-Antigen nucleotide sugar biosynthesis - Desulfurococcus amylolyticus 1221n.
KEGG pathway dka00541
Class: Metabolism > Glycan biosynthesis and metabolism
